altered melanocortin system pathway
Chinchilla lanigera, Rat Genome Database Pathway Ontology annotations

A melanocortin dependent system pathway that deviates from what its normal course should be. Mutations in the prohormone gene PMOC and the modifying enzyme PC1 are linked to obesity. Mutations in MC2R receptor and its accessory protein MRAP have been associated with type 1 and 2 familial glucocorticoid deficiency, respectively.

Identifier: PW:0000366
Parent terms: is a altered energy homeostasis pathway; is a melanocortin system pathway; is a altered peptide and protein hormone signaling pathway
Evidence codes: ISO sequence orthology

Genes annotated directly (5):
- Agrp (agouti related neuropeptide): ISO PMID:15189116
- Mc4r (melanocortin 4 receptor): ISO PMID:15189116
- Pcsk1 (proprotein convertase subtilisin/kexin type 1): ISO PMID:11874690
- Pomc (proopiomelanocortin): ISO PMID:11874690
- Sdc1 (syndecan 1): ISO PMID:15189116
